lipoate biosynthesis and incorporation (yeast) in Penicillium italicum
Subsystem of Pitalicum (Penicillium-GEMs), a genome-scale metabolic model of Penicillium italicum. It holds 5 reactions and 2 genes.
The model file names no subsystems; reactions are grouped by the subsystem or pathway that their identifiers have in BiGG, VMH, KEGG or MetaCyc, so a group may be only a fragment of its pathway.

1. no name ENZRXN-22149 (RXN-14958)
   [2-oxoglutarate dehydrogenase E2 lipoyl-carrier protein]-L-lysine + octanoyl-CoA → a [2-oxoglutarate-dehydrogenase E2 protein] N6-octanoyl-L-lysine + coenzyme A + H+  (CCO-CYTOSOL)
   Genes: KGO76829.1

2. no name ENZRXN-22146 (RXN-14959)
   2 a sulfurated + 2 a reduced [2Fe-2S] ferredoxin + a [2-oxoglutarate-dehydrogenase E2 protein] N6-octanoyl-L-lysine + 2 S-adenosyl-L-methionine → a [2-oxoglutarate dehydrogenase E2 protein] N6-lipoyl-L-lysine + 2 5'-deoxyadenosine + 2 L-methionine + 2 an unsulfurated + 2 an oxidized [2Fe-2S] ferredoxin  (CCO-CYTOSOL)
   Genes: KGO75357.1

3. no name ENZRXN-22148 (RXN-14955)
   octanoyl-CoA + [pyruvate dehydrogenase E2 lipoyl-carrier protein]-L-lysine → a [pyruvate dehydrogenase E2 protein] N6-octanoyl-L-lysine + H+ + coenzyme A  (CCO-CYTOSOL)
   Genes: KGO76829.1

4. no name ENZRXN-22145 (RXN-14957)
   2 a reduced [2Fe-2S] ferredoxin + 2 a sulfurated + 2 S-adenosyl-L-methionine + a [pyruvate dehydrogenase E2 protein] N6-octanoyl-L-lysine → a [pyruvate dehydrogenase E2 protein] N6-lipoyl-L-lysine + 2 an unsulfurated + 2 an oxidized [2Fe-2S] ferredoxin + 2 L-methionine + 2 5'-deoxyadenosine  (CCO-CYTOSOL)
   Genes: KGO75357.1

5. no name ENZRXN-22144 (RXN-14950)
   a [glycine-cleavage complex H protein] N6-octanoyl-L-lysine + 2 S-adenosyl-L-methionine + 2 a sulfurated + 2 a reduced [2Fe-2S] ferredoxin → 2 5'-deoxyadenosine + 2 L-methionine + a [glycine-cleavage complex H protein] N6-lipoyl-L-lysine + 2 an unsulfurated + 2 an oxidized [2Fe-2S] ferredoxin  (CCO-CYTOSOL)
   Genes: KGO75357.1

Genes: KGO76829.1, KGO75357.1